Receptor: IL1RAP
Organism: Ovis aries

Ligands in cell-cell communication lists:
ENSOARG00020001559: listed by ConnectomeDB2025; inferred from the human pair; PMID 14734551
IL1A (Interleukin-1 alpha): listed by ConnectomeDB2025; inferred from the human pair; PMID 9820540
IL1B (Interleukin-1 beta): listed by ConnectomeDB2025; inferred from the human pair; PMID 11418113, 9820540
IL33: listed by ConnectomeDB2025; inferred from the human pair; PMID 19996325
IL36A: listed by ConnectomeDB2025; inferred from the human pair; PMID 14734551
IL36B: listed by ConnectomeDB2025; inferred from the human pair; PMID 14734551
PTPRD: listed by ConnectomeDB2025; inferred from the human pair; PMID 22357843, 25908590